5-methoxycarbonylmethyl-2-thiouridine-tRNA biosynthesis in Equus asinus

Class: tRNA modification. Proteins placed by automatic annotation (unreviewed entries).

Member: molybdopterin-synthase adenylyltransferase (EC 2.7.7.80); molybdopterin synthase sulfurtransferase (EC 2.8.1.11). Genes: MOCS3 (A0A8C4PVK2)
  [molybdopterin-synthase sulfur-carrier protein]-C-terminal Gly-Gly + ATP + H(+) = [molybdopterin-synthase sulfur-carrier protein]-C-terminal Gly-Gly-AMP + diphosphate [RHEA:43616]
  [molybdopterin-synthase sulfur-carrier protein]-C-terminal Gly-Gly-AMP + S-sulfanyl-L-cysteinyl-[cysteine desulfurase] + AH2 = [molybdopterin-synthase sulfur-carrier protein]-C-terminal-Gly-aminoethanethioate + L-cysteinyl-[cysteine desulfurase] + A + AMP + 2 H(+) [RHEA:48612]
Member: tRNA carboxymethyluridine synthase (EC 2.3.1.311). Genes: ELP3 (A0A8C4MCX4)
  uridine(34) in tRNA + acetyl-CoA + S-adenosyl-L-methionine + H2O = 5-(carboxymethyl)uridine(34) in tRNA + 5'-deoxyadenosine + L-methionine + CoA + 2 H(+) [RHEA:61020]
Other members. Genes: CTU2 (A0A8C4KRY2), ELP6 (A0A8C4LJR2), ELP4 (A0A8C4M054), ELP2 (A0A8C4MLX2), ELP1 (A0A8C4MYW1)
